Inositol phosphate metabolism - Orbus sturtevantii
KEGG pathway osv00562
Organism: Orbus sturtevantii (Prokaryotes > Bacteria > other Gammaproteobacteria > Orbus)
Derived from the reference map by orthology, which does not show that the pathway is active here.
Only part of this genome's gene assignments is listed here.
Class: Metabolism > Carbohydrate metabolism

## Reactions
1D-myo-Inositol 3-phosphate => myo-Inositol. 1D-myo-Inositol 3-phosphate + H2O <=> myo-Inositol + Orthophosphate (R01187, EC 3.1.3.25). Catalysed by myo-inositol-1(or 4)-monophosphatase: suhB (RHO12_05350).
Inositol 1-phosphate => myo-Inositol. Inositol 1-phosphate + H2O <=> myo-Inositol + Orthophosphate (R01185, EC 3.1.3.25). Catalysed by myo-inositol-1(or 4)-monophosphatase: suhB.
Glycerone phosphate => D-Glyceraldehyde 3-phosphate. D-Glyceraldehyde 3-phosphate <=> Glycerone phosphate (R01015, EC 5.3.1.1). Catalysed by triosephosphate isomerase (TIM): tpiA (RHO12_00185).
myo-Inositol 4-phosphate => myo-Inositol. myo-Inositol 4-phosphate + H2O <=> myo-Inositol + Orthophosphate (R01186, EC 3.1.3.25). Catalysed by myo-inositol-1(or 4)-monophosphatase: suhB.
